Caffeine metabolism in Oryza sativa subsp. japonica
Subsystem of Path2Models BMID000000142467, a genome-scale metabolic model of Oryza sativa subsp. japonica. It holds 6 reactions and 2 genes.
The model assigns no subsystems; reactions are grouped by the KEGG pathway of their KEGG reaction, so a group may be only a fragment of its pathway. Arrows are two-way because the pipeline did not curate directions.

1. 1-methylxanthine:oxygen oxidoreductase (MNXR57964_i), EC 1.17.3.2
   hydrogen peroxide + 1-methyluric acid <=> 1-methyl-7H-xanthine + H2O + dioxygen  (intracellular)
   Genes: Os03t0429800_01

2. R07981 (MNXR60597_i), EC 1.7.3.3
   2 H2O + 1,3,7-trimethyluric acid + dioxygen <=> CO(2) + hydrogen peroxide + 3,6,8-Trimethylallantoin  (intracellular)
   Genes: Os01t0865100_01

3. 3,7-dimethylxanthine:oxygen oxidoreductase (MNXR60596_i), EC 1.17.3.2
   H2O + dioxygen + theobromine <=> hydrogen peroxide + 3,7-dimethyluric acid  (intracellular)
   Genes: Os03t0429800_01

4. 7-methylxanthine:oxygen oxidoreductase (MNXR17728_i), EC 1.17.3.2
   H2O + dioxygen + 7-methylxanthine <=> hydrogen peroxide + 7-methylurate  (intracellular)
   Genes: Os03t0429800_01

5. 1,7-dimethylxanthine:oxygen oxidoreductase (MNXR60595_i), EC 1.17.3.2
   H2O + dioxygen + 1,7-dimethylxanthine <=> hydrogen peroxide + 1,7-dimethyluric acid  (intracellular)
   Genes: Os03t0429800_01

6. R07945 (MNXR60582_i), EC 1.14.14.1
   1,7-dimethylxanthine <=> 1,7-dimethyluric acid  (intracellular)
   Genes: Os03t0429800_01

Genes: Os03t0429800_01, Os01t0865100_01